A KEGG organism pathway
Organism: Nocardioides faecalis (Prokaryotes > Bacteria > Actinomycetota > Nocardioides)
The steps and any description are KEGG's general ones. This genome's genes are matched to them by orthology.

[Reactions]
  Obtusifoliol => 4alpha-Methyl-5alpha-ergosta-8,14,24(28)-trien-3beta-ol. Obtusifoliol + 3 [Reduced NADPH---hemoprotein reductase] + 3 Oxygen <=> 4alpha-Methyl-5alpha-ergosta-8,14,24(28)-trien-3beta-ol + Formate + 3 [Oxidized NADPH---hemoprotein reductase] + 4 H2O (R05731, EC 1.14.14.154). Catalysed by sterol 14alpha-demethylase: KG111_02625.
  Lanosterol => 4,4-Dimethyl-5alpha-cholesta-8,14,24-trien-3beta-ol. Lanosterol + 3 [Reduced NADPH---hemoprotein reductase] + 3 Oxygen <=> 4,4-Dimethyl-5alpha-cholesta-8,14,24-trien-3beta-ol + Formate + 3 [Oxidized NADPH---hemoprotein reductase] + 4 H2O (R05640, EC 1.14.14.154). Catalysed by sterol 14alpha-demethylase: KG111_02625.
  Lanosterol => 4,4-Dimethyl-5alpha-cholesta-8,14,24-trien-3beta-ol. Lanosterol + 6 Reduced ferredoxin + 6 H+ + 3 Oxygen <=> 4,4-Dimethyl-5alpha-cholesta-8,14,24-trien-3beta-ol + Formate + 6 Oxidized ferredoxin + 4 H2O (R12323, EC 1.14.15.36). Catalysed by sterol 14alpha-demethylase: KG111_02625.

The pathway described above: Steroid biosynthesis - Nocardioides faecalis
KEGG pathway nfc00100
Class: Metabolism > Lipid metabolism
